Pathway: Penicillin and cephalosporin biosynthesis - Bacillus mycoides WSBC 10204
KEGG pathway bww00311
Organism: Bacillus mycoides WSBC 10204 (Prokaryotes > Bacteria > Bacilli > Bacillus)
Derived from the reference map by orthology, which does not show that the pathway is active here.
Class: Metabolism > Biosynthesis of other secondary metabolites

Penicillins (Penams) and cephalosporins (cephems) are beta-lactam antibiotics containing 6-aminopenicillanate (6-APA) and 7-aminocephalosporanate (7-ACA) nuclei, respectively. 6-APA and 7-ACA are key intermediates for a variety of semisynthetic penicillin and cephalosporin derivatives. Penicillins are produced only by fungi, while cephalosporins (including cephamycins) are produced by fungi and bacteria. Both antibiotics are synthesized from L-2-aminoadipate, L-cysteine and L-valine through a common pathway. It starts with the condensation of these three amino acids by the non-ribosomal peptide synthetase to form the tripeptide delta-(L-2-aminoadipyl)-L-cysteinyl-D-valine (ACV). The linear ACV tripeptide is then converted to bicyclic isopenicillin N by isopenicillin N synthase, in which the beta-lactam ring is formed. Isopenicillin N is the branch point of penicillin and cephalosporin pathways.

Reactions:
Penicillin => 6-Aminopenicillanate. Penicillin + H2O <=> Carboxylate + 6-Aminopenicillanate (R02170, EC 3.5.1.11). Catalysed by penicillin G amidase: pacII (bwei_1790); penicillin V amidase: cbh (bwei_1191).
Penicillin => Penicilloic acid. Penicillin + H2O <=> Penicilloic acid (R06363, EC 3.5.2.6). Catalysed by beta-lactamase class A: blaZ2 (bwei_2413), penPC (bwei_2507), blaZ1 (bwei_4089).
